Clusters of the STRING functional association network
Organism: Vibrio parahaemolyticus
Each line gives the genes, then the name.

pssA, KOH22389.1, psd, KOH21053.1, KOH19707.1, KOH17896.1, KOH17309.1 -> Mixed, incl. Phospholipase A1, and Alanine transport
KOH24718.1, KOH23973.1, KOH22925.1, KOH22131.1, KOH22181.1, KOH22182.1, KOH21917.1, KOH21966.1, KOH21159.1, KOH21288.1, KOH21393.1, KOH21446.1, KOH21447.1, KOH21448.1, KOH21502.1, KOH21503.1, KOH21505.1, KOH20655.1, uspA, KOH19326.1, KOH19327.1, KOH19328.1, slmA, KOH19437.1, KOH19483.1, KOH19585.1, mutH, fabR, zapC, KOH17776.1, KOH17777.1, lapB, lapA, fadR, KOH18168.1, KOH18209.1, KOH18210.1, KOH18211.1, KOH18336.1, KOH18370.1, KOH18483.1, KOH18498.1, KOH18597.1, KOH17430.1, KOH17431.1, KOH17483.1, KOH17503.1 -> Mostly uncharacterized, incl. Porin domain, Gram-negative type, and Cytokinetic process
KOH21966.1, KOH21393.1, KOH21446.1, KOH21447.1, KOH21448.1, KOH20655.1, KOH19326.1, KOH19327.1, KOH19328.1, KOH19483.1, mutH, fabR, KOH17776.1, KOH17777.1, fadR, KOH18168.1, KOH18209.1, KOH18210.1, KOH18211.1, KOH18336.1, KOH18483.1 -> Mostly uncharacterized, incl. Regulation of fatty acid metabolic process, and Single-stranded RNA binding
KOH21393.1, KOH20655.1, mutH, fabR, KOH17776.1, KOH17777.1, fadR, KOH18168.1, KOH18209.1, KOH18210.1, KOH18211.1, KOH18483.1 -> Mixed, incl. Regulation of fatty acid metabolic process, and Single-stranded RNA binding
KOH21393.1, KOH20655.1, mutH, fabR, fadR, KOH18168.1 -> Mixed, incl. Regulation of fatty acid metabolic process, and Regulation of DNA replication
KOH21966.1, KOH21446.1, KOH21447.1, KOH21448.1, KOH19483.1, KOH18336.1 -> Mixed, incl. Sel1-like repeats., and Extracellular polysaccharide metabolic process
KOH23973.1, KOH22925.1, KOH22131.1, KOH22181.1, KOH22182.1, KOH21917.1, KOH21159.1, KOH21288.1, uspA, slmA, KOH19437.1, KOH19585.1, zapC, lapB, lapA, KOH18370.1, KOH18498.1, KOH18597.1, KOH17430.1, KOH17431.1, KOH17483.1, KOH17503.1 -> Mixed, incl. Porin domain, Gram-negative type, and UspA
KOH23973.1, KOH22131.1, KOH21917.1, KOH21159.1, uspA, slmA, KOH19437.1, KOH19585.1, zapC, KOH18370.1, KOH18597.1 -> Mixed, incl. Cytokinetic process, and Universal stress protein A family
KOH23973.1, KOH22131.1, KOH21159.1, KOH19585.1, KOH18370.1 -> Mixed, incl. DNA secondary structure binding, and Universal stress protein A family
KOH22925.1, KOH22181.1, KOH22182.1, KOH21288.1, lapB, lapA, KOH18498.1, KOH17430.1, KOH17431.1, KOH17483.1, KOH17503.1 -> Mixed, incl. Porin domain, Gram-negative type, and LapB, rubredoxin metal binding domain
KOH22181.1, KOH22182.1, KOH21288.1, KOH17430.1, KOH17431.1 -> Gram-negative porin, and Uncharacterised protein family (UPF0227)
KOH23818.1, KOH22720.1, bamB, KOH22549.1, KOH22552.1, KOH21908.1, KOH21305.1, KOH21325.1, KOH21480.1, bamE, lptB, lptA, lptC, KOH20674.1, lptG, KOH19266.1, KOH19317.1, KOH19516.1, KOH19517.1, KOH18327.1, KOH18329.1, Bcp, KOH18346.1, KOH18524.1, KOH18677.1, KOH18556.1, KOH18557.1 -> Mixed, incl. Membrane assembly, and Permease LptG/LptF-related
KOH22720.1, bamB, KOH22549.1, KOH22552.1, KOH21908.1, KOH21305.1, KOH21325.1, KOH21480.1, bamE, lptB, lptA, lptC, KOH20674.1, lptG, KOH19516.1, KOH19517.1, KOH18327.1, KOH18524.1 -> Membrane assembly, and Permease LptG/LptF-related
KOH22720.1, bamB, KOH22549.1, KOH22552.1, KOH21908.1, KOH21305.1, KOH21325.1, bamE, KOH18327.1, KOH18524.1 -> Protein insertion into membrane, and SurA N-terminal domain
KOH21908.1, KOH21305.1, bamE, KOH18327.1, KOH18524.1 -> Protein insertion into membrane
lptB, lptA, lptC, KOH20674.1, lptG -> Lipopolysaccharide transport
KOH23818.1, KOH19266.1, KOH19317.1, KOH18346.1, KOH18677.1 -> Mixed, incl. SCP2 sterol-binding domain, and Methyltransferase type 11
KOH24769.1, KOH19583.1, KOH19584.1, KOH18667.1, KOH18402.1, KOH18403.1, KOH18404.1, KOH18405.1, KOH18406.1, RseB, KOH18590.1, rpoE -> Mixed, incl. Sigma factor activity, and Peptidase S1C
KOH19583.1, KOH19584.1, RseB, KOH18590.1, rpoE -> Peptidase S1C, and Sigma-70, region 4
KOH25038.1, KOH25039.1, KOH23816.1, KOH22858.1, KOH22414.1, KOH22415.1, KOH22452.1, KOH21920.1, KOH21921.1, KOH21922.1, KOH21923.1, KOH20910.1, KOH21004.1, KOH21006.1, KOH21007.1, KOH21323.1, KOH21324.1, KOH21539.1, KOH21541.1, KOH21542.1, KOH20607.1, KOH20608.1, KOH20609.1, KOH20610.1, KOH20611.1, KOH20612.1, KOH20613.1, KOH20614.1, KOH20615.1, KOH20672.1, KOH20616.1, KOH20617.1, KOH19334.1, KOH19345.1, KOH19346.1, KOH19347.1, gspG, gspH, gspI, gspJ, KOH19351.1, gspL, KOH19353.1, KOH19354.1, KOH17804.1, pilW, KOH18640.1, KOH17906.1, KOH18546.1, pilB, KOH18548.1, KOH18619.1 -> Mixed, incl. Protein transport across the cell outer membrane, and Pilus assembly
KOH25038.1, KOH25039.1, KOH23816.1, KOH22452.1, KOH21920.1, KOH21921.1, KOH21922.1, KOH21923.1, KOH20910.1, KOH21323.1, KOH21324.1, KOH21539.1, KOH21541.1, KOH21542.1, KOH20607.1, KOH20608.1, KOH20609.1, KOH20610.1, KOH20611.1, KOH20613.1, KOH20615.1, KOH20672.1, KOH20616.1, KOH20617.1, KOH19345.1, KOH19346.1, KOH19347.1, gspG, gspH, gspI, gspJ, KOH19351.1, gspL, KOH19353.1, KOH19354.1, pilW, KOH18640.1, KOH17906.1, KOH18546.1, pilB, KOH18548.1, KOH18619.1 -> Mixed, incl. Protein transport across the cell outer membrane, and Pilus assembly
KOH25038.1, KOH25039.1, KOH22452.1, KOH20910.1, KOH21323.1, KOH20607.1, KOH20608.1, KOH20609.1, KOH20610.1, KOH20613.1, KOH20672.1, KOH19345.1, KOH19346.1, gspG, gspH, gspI, gspJ, KOH19351.1, gspL, KOH19353.1, KOH19354.1, KOH18640.1, KOH17906.1 -> Protein transport across the cell outer membrane, and Bacterial type II/III secretion system short domain
KOH19345.1, KOH19346.1, gspG, gspH, gspI, gspJ, KOH19351.1, gspL, KOH19353.1, KOH19354.1 -> Type II protein secretion system complex
gspG, gspH, gspI, gspJ, KOH19351.1 -> Pilin-like
KOH20607.1, KOH20608.1, KOH20609.1, KOH20610.1, KOH20613.1, KOH20672.1 -> Mixed, incl. Schlafen group 3, DNA/RNA helicase domain, and Type II secretion system (T2SS), protein M
KOH23816.1, KOH21920.1, KOH21921.1, KOH21922.1, KOH21923.1, KOH21324.1, KOH21539.1, KOH21541.1, KOH21542.1, KOH20611.1, KOH20615.1, KOH20616.1, KOH20617.1, KOH19347.1, pilW, KOH18546.1, pilB, KOH18548.1, KOH18619.1 -> Mixed, incl. Pilus assembly, and Type II secretion system protein GspE, N-terminal superfamily
KOH23816.1, KOH21920.1, KOH21921.1, KOH21922.1, KOH21923.1, KOH21324.1, KOH20611.1, KOH20615.1, KOH19347.1, pilW, KOH18546.1, pilB, KOH18548.1, KOH18619.1 -> Mixed, incl. Type IV pilus-dependent motility, and Type II secretion system protein GspE, N-terminal superfamily
KOH23816.1, KOH21920.1, KOH21921.1, KOH21922.1, KOH21923.1 -> Type IV pilus assembly, and Type IV pilus
KOH21324.1, KOH20611.1, KOH20615.1, KOH19347.1, KOH18548.1 -> Mixed, incl. Signal peptide processing, and Helix-hairpin-helix DNA-binding motif, class 1
KOH21539.1, KOH21541.1, KOH21542.1, KOH20616.1, KOH20617.1 -> Prokaryotic N-terminal methylation motif
KOH22858.1, KOH22414.1, KOH22415.1, KOH21004.1, KOH19334.1, KOH17804.1 -> Mixed, incl. Protein of unknown function DUF2750, and Glutaredoxin active site
SecE, KOH23778.1, secF, yajC, KOH21984.1, secY, secA, secG, KOH18555.1, secD-2 -> Protein export
KOH22806.1, KOH22807.1, KOH22808.1, KOH22380.1, KOH22381.1 -> Nitrogen fixation, and (Na+)-NQR maturation NqrM
KOH22733.1, KOH22734.1, KOH22735.1, KOH21079.1, KOH21185.1, KOH21187.1, KOH21188.1, KOH21190.1, KOH19586.1, KOH19643.1, KOH18226.1, KOH18227.1, sixA, KOH18267.1, KOH18268.1, KOH18371.1, KOH18372.1, KOH18373.1, KOH18421.1, KOH18422.1, KOH18592.1 -> Mostly uncharacterized, incl. Regulation of signaling, and Peptidase M16, N-terminal
KOH22733.1, KOH22734.1, KOH22735.1, KOH21079.1, KOH19643.1, KOH18267.1, KOH18268.1, KOH18371.1, KOH18372.1, KOH18373.1, KOH18421.1, KOH18422.1 -> Mostly uncharacterized, incl. Peptidase M16, N-terminal, and N-succinyltransferase activity
KOH21079.1, KOH19643.1, KOH18267.1, KOH18268.1, KOH18371.1, KOH18372.1, KOH18373.1 -> Mixed, incl. Peptidase M16, N-terminal, and Hemerythrin HHE cation binding domain
KOH22733.1, KOH22734.1, KOH22735.1, KOH18421.1, KOH18422.1 -> Mixed, incl. N-succinyltransferase activity, and Uronic acid metabolic process
SecE, yajC, secY, secA, secG -> Protein export
KOH21188.1, KOH19586.1, KOH18226.1, sixA, KOH18592.1 -> Mixed, incl. Regulation of signaling, and Succinate metabolic process
KOH23758.1, KOH23759.1, dsrH, tusC, tusD, KOH21942.1, KOH21943.1, slyX, KOH17795.1, KOH18331.1, KOH18332.1, KOH18333.1, arsC -> Mixed, incl. tRNA wobble position uridine thiolation, and DsrE/DsrF-like family
